MapMan bin: RNA processing > organelle machinery > pre-mRNA splicing > plastidial RNA splicing > splicing factor (CFM2)
Species: Eucalyptus grandis
Database: MapMan bin assignment (PLAZA 5.0)
Identifier: 16.11.4.1.2
Parent bin: RNA processing > organelle machinery > pre-mRNA splicing > plastidial RNA splicing

Genes assigned to this bin (1):
- LOC104419310 (CRM-domain containing factor CFM2, chloroplastic)
